Target: Vdac3
Organism: Rattus norvegicus (translated from human by orthology)
Evidence: text mining, prediction, high-throughput screens or automatic expansion of pathway diagrams; not curated as such by hand
Identifier: A0A0G2JSR0

Text-mined or predicted regulation:
- Transcription factors without a cited paper, each regulates transcription of Vdac3: A0A8I5ZMQ8, E2f4, Egr1, Ets1, Foxa1, Gata2, Hnf4a, Tfap2c [PAZAR, DoRothEA confidence D]; A6HJD2, Nrf1 [ENCODE-proximal]; Zfx [ReMap, DoRothEA confidence D]